Gut microbiome atlas model msp_0667, a genome-scale metabolic model of unclassified Prevotellaceae (metagenomic species pangenome msp_0667): subsystems with one or two reactions
The model file names no subsystems; reactions are grouped by the subsystem or pathway that their identifiers have in BiGG, VMH, KEGG or MetaCyc, so a group may be only a fragment of its pathway.

1. Pyrophosphate phosphohydrolase, EC 3.6.1.1
   H2O + PPi => 2 Phosphate + 2 H+  (cytosol)
Subsystem: (aminomethyl)phosphonate degradation

1. Acetyl-CoA:orthophosphate acetyltransferase, EC 2.3.1.8
   Phosphate + Acetyl-CoA + H+ <=> CoA + Acetylphosphate  (cytosol)
2. ATP:acetate phosphotransferase, EC 2.7.2.1, 2.7.2.15
   ADP + Acetylphosphate => ATP + Acetate + H+  (cytosol)
Subsystem: Taurine and hypotaurine metabolism

1. Superoxide:superoxide oxidoreductase, EC 1.15.1.1
   2 O2- => O2 + H2O2  (cytosol)
Subsystem: superoxide radicals degradation

1. D-Glucose-1-phosphate phosphohydrolase, EC 3.1.3.10
   H2O + Glucose-1-phosphate => Phosphate + D-Glucose + H+  (cytosol)
Subsystem: glucose and glucose-1-phosphate degradation

1. (3S)-Citryl-CoA oxaloacetate-lyase, EC 4.1.3.34
   Acetyl-CoA + Oxaloacetate => (3S)-Citryl-CoA  (cytosol)
Subsystem: Carbon fixation pathways in prokaryotes

1. L-Alanine racemase, EC 5.1.1.1
   L-Alanine <=> D-Alanine  (cytosol)
2. D-AlanineD-Alanine ligase (ADP-forming), EC 6.3.2.4
   ATP + 2 D-Alanine => ADP + Phosphate + H+ + Ala-Ala  (cytosol)
Subsystem: D-Alanine metabolism

1. (S)-3-Hydroxy-3-methylglutaryl-CoA acetoacetate-lyase, EC 4.1.3.4
   HMG-CoA <=> Acetyl-CoA + Acetoacetate  (cytosol)
2. Succinyl-CoA:3-oxo-acid CoA-transferase, EC 2.8.3.5
   Succinyl-CoA + Acetoacetate <=> Succinate + Acetoacetyl-CoA  (cytosol)
Subsystem: Synthesis and degradation of ketone bodies

1. GTP 7,8-8,9-dihydrolase, EC 3.5.4.16
   H2O + GTP => Formate + H+ + 7,8-Dihydroneopterin 3'-triphosphate  (cytosol)
Subsystem: superpathway of chorismate metabolism

1. O-Acetyl-L-homoserine acetate-lyase (adding methanethiol), EC 2.5.1.49, 4.2.99.10
   MTTL + O-Acetyl-L-homoserine => Acetate + L-Methionine + H+  (cytosol)
Subsystem: S-methyl-5-thio-alpha-D-ribose 1-phosphate degradation II

1. D-Glucose:D-fructose oxidoreductase, EC 1.1.99.28
   D-Glucose + D-Fructose => Gluconolactone + Sorbitol  (cytosol)
Subsystem: sorbitol biosynthesis II

1. Propanoate:CoA ligase (AMP-forming), EC 6.2.1.17, 6.2.1.1
   ATP + CoA + H+ + Propionate => PPi + AMP + Propionyl-CoA  (cytosol)
Subsystem: beta-alanine biosynthesis II

1. Choline sulfate sulfohydrolase, EC 3.1.6.6
   H2O + Choline sulfate => Sulfate + H+ + Choline  (cytosol)
Subsystem: choline-O-sulfate degradation

1. 3-Fumarylpyruvate acylhydrolase, EC 3.7.1.5
   H2O + 3-Fumarylpyruvate => Pyruvate + H+ + Fumarate  (cytosol)
2. 3,4-Dihydroxyphenylethyleneglycol:NAD+ oxidoreductase, EC 1.1.1.1
   NADH + H+ + 3,4-Dihydroxymandelaldehyde => NAD + 3,4-Dihydroxyphenylethyleneglycol  (cytosol)
Subsystem: Tyrosine metabolism

1. 2,3-dihydro-2,3-dihydroxybenzoate:NAD+ oxidoreductase, EC 1.3.1.28
   NAD + 2,3-Dihydroxy-2,3-dihydrobenzoate => NADH + H+ + 2,3-Dihydroxybenzoate  (cytosol)
Subsystem: Biosynthesis of siderophore group nonribosomal peptides

1. D-Arabinose-5-phosphate ketol-isomerase, EC 5.3.1.13
   D-Arabinose5-phosphate <=> D-Ribulose5-phosphate  (cytosol)
Subsystem: superpathway of (Kdo)2-lipid A biosynthesis

1. D-Gluconate:NAD+ 5-oxidoreductase, EC 1.1.1.69
   NADH + H+ + 5-Dehydrogluconate => NAD + GLCN  (cytosol)
2. D-Gluconate:NADP+ 5-oxidoreductase, EC 1.1.1.69
   NADPH + H+ + 5-Dehydrogluconate => NADP + GLCN  (cytosol)
Subsystem: L-idonate degradation

1. ATP:Sedoheptulose 7-phosphate 1-phosphotransferase, EC 2.7.1.11
   ATP + Sedoheptulose7-phosphate => ADP + Sedoheptulose 1,7-bisphosphate  (cytosol)
Subsystem: sedoheptulose bisphosphate bypass

1. L-Aspartate-4-semialdehyde hydro-lyase (adding pyruvate and, EC 4.2.1.52
   Pyruvate + L-Aspartate4-semialdehyde => 2 H2O + H+ + Dihydrodipicolinate  (cytosol)
Subsystem: L-lysine biosynthesis I

1. Carnitine:NAD+ 3-oxidoreductase, EC 1.1.1.108
   NAD + Carnitine <=> NADH + H+ + 3-Dehydrocarnitine  (cytosol)
Subsystem: L-carnitine degradation II

1. CTP:choline-phosphate cytidylyltransferase, EC 2.7.7.15
   CTP + H+ + 2-Trimethylaminoethylphosphonate <=> PPi + CMP-2-trimethylaminoethylphosphonate  (cytosol)
2. acetyl-CoA:demethylphosphinothricin N-acetyltransferase, EC 2.3.1.-, 2.3.1.183
   Acetyl-CoA + Demethylphosphinothricin <=> CoA + N-Adpt  (cytosol)
Subsystem: Phosphonate and phosphinate metabolism

1. D-Glucuronolactone:NAD+ oxidoreductase, EC 1.2.1.3
   2 H2O + NAD + Glucurone => NADH + 3 H+ + D-Glucarate  (cytosol)
2. rxn07489, EC 3.1.3.-
   H2O + L-Galactose 1-phosphate => Phosphate + H+ + L-Galactose  (cytosol)
Subsystem: Ascorbate and aldarate metabolism

1. 4-Nitrophenyl phosphate phosphohydrolase, EC 3.1.3.1, 3.1.3.2, 3.1.3.41
   H2O + 4-Nitrophenyl phosphate => Phosphate + H+ + PNP  (cytosol)
2. Nitrile aminohydrolase, EC 3.5.5.1
   2 H2O + Cyanobenzene <=> NH3 + Benzoate  (cytosol)
Subsystem: Aminobenzoate degradation

1. Cephalosporin-C acetylhdrolase, EC 3.1.1.41
   H2O + Cephalosporin C => Acetate + H+ + Deacetylcephalosporin C  (cytosol)
Subsystem: Penicillin and cephalosporin biosynthesis

1. (R)-Propane-1,2-diol:NAD+ oxidoreductase, EC 1.1.1.77
   NADH + H+ + D-Lactaldehyde => NAD + (R)-1,2-Propanediol  (cytosol)
Subsystem: methylglyoxal degradation VI

1. 4-Trimethylammoniobutanal:NAD+ 1-oxidoreductase, EC 1.2.1.3, 1.2.1.47
   H2O + NAD + 4-Trimethylammoniobutanal => NADH + 2 H+ + gamma-butyrobetaine  (cytosol)
2. 5,10-Methylenetetrahydrofolate:glycine hydroxymethyltransferase, EC 2.1.2.1, 4.1.2.-
   Glycine + 4-Trimethylammoniobutanal <=> 3-Hydroxy-N6,N6,N6-trimethyl-L-lysine  (cytosol)
Subsystem: Lysine degradation

1. 4-Carboxymuconolactone carboxy-lyase, EC 4.1.1.44
   H+ + 4-Carboxymuconolactone <=> CO2 + 3-oxoadipate-enol-lactone  (cytosol)
Subsystem: Benzoate degradation

1. O3-Acetyl-L-serine acetate-lyase (adding hydrogen sulfide), EC 2.5.1.47
   O-Acetyl-L-serine + Selenide <=> Acetate + H+ + Selenocysteine  (cytosol)
Subsystem: superpathway of seleno-compound metabolism

1. D-threo-2,4-diaminopentanoate:NADP+ oxidoreductase(phosphorylating), EC 1.2.1.12, 1.4.1.12
   H2O + NADP + 2,4-Diaminopentanoate <=> NADPH + NH3 + H+ + 2-Amino-4-oxopentanoate  (cytosol)
Subsystem: D-Arginine and D-ornithine metabolism

1. 1-Alkyl-2-acetyl-sn-glycero-3-phosphocholine acetohydrolase, EC 3.1.1.47
   H2O + 2-Acetyl-1-alkyl-sn-glycero-3-phosphocholine => Acetate + H+ + 1-Alkyl-sn-glycero-3-phosphocholine  (cytosol)
2. Acetyl-CoA:1-alkyl-sn-glycero-3-phosphate 2-O-acetyltransferase, EC 2.3.1.51
   Acyl-CoA + 1-Alkyl-sn-glycero-3-phosphate => CoA + 2-Acyl-1-alkyl-sn-glycero-3-phosphate  (cytosol)
Subsystem: Ether lipid metabolism

1. 3-Ketolactose galactohydrolase, EC 3.2.1.23
   H2O + 3-Ketolactose => beta-D-Glucose + 3-Keto-beta-D-galactose  (cytosol)
Subsystem: lactose degradation II

1. beta-D-Glucosyl-2-coumarinate glucohydrolase, EC 3.2.1.21
   H2O + beta-D-Glucosyl-2-coumarinate => D-Glucose + 2-Coumarinate  (cytosol)
2. S-adenosyl-L-methionine:caffeoyl-CoA 3-O-methyltransferase, EC 2.1.1.104
   S-Adenosyl-L-methionine + 5-Hydroxyferuloyl-CoA <=> S-Adenosyl-homocysteine + H+ + Sinapoyl-CoA  (cytosol)
Subsystem: Phenylpropanoid biosynthesis

1. cis-4,5-dihydroxycyclohexa-1(6),2-diene-1,2-dicarboxylate:NAD+, EC 1.3.1.64
   NAD + Phthalate-4,5-cis-dihydrodiol => NADH + H+ + 4,5-Dihydroxyphthalate  (cytosol)
Subsystem: Polycyclic aromatic hydrocarbon degradation

1. UDP-N-acetyl-D-mannosamine:N-acetyl-beta-D-, EC 2.4.1.187
   UDP-N-acetyl-D-mannosamine + Undecaprenyl diphospho N-acetyl-glucosamine <=> UDP + N-Acetyl-beta-D-mannosaminyl-1,4-N-acetyl-D- glucosaminyldiphosphoundecaprenol  (cytosol)
Subsystem: poly(ribitol phosphate) wall teichoic acid biosynthesis I (B. subtilis)

1. FMNH2:NAD+ oxidoreductase, EC 1.5.1.29
   NADH + FMN + H+ => NAD + FMNH2  (cytosol)
2. FMNH2:NADP+ oxidoreductase, EC 1.5.1.29
   NADPH + FMN + H+ => NADP + FMNH2  (cytosol)
Subsystem: Butirosin and neomycin biosynthesis

1. Aldehyde:NAD+ oxidoreductase, EC 1.2.1.3
   H2O + NAD + Perillaldehyde => NADH + 2 H+ + Perillic acid  (cytosol)
Subsystem: Limonene and pinene degradation

1. sedoheptulose-7-phosphate:D-glyceraldehyde-3-phosphate, EC 2.2.1.1
   ribose-5-phosphate + Aminofructose 6-phosphate => Sedoheptulose7-phosphate + Iminoerythrose 4-phosphate  (cytosol)
Subsystem: Biosynthesis of ansamycins

1. rxn04480
   H+ + Pyridoxamine phosphate + dTDP 1-ester with (6R)-5,6-dihydro-4-hydroxy-6-methyl-5-oxo-2H-pyran <=> Pyridoxal phosphate + dTDP-3-amino-2,3,6-trideoxy-D-threo-hexopyranos-4-ulose  (cytosol)
Subsystem: Biosynthesis of vancomycin group antibiotics

1. alcohol:NAD+ oxidoreductase, EC 1.1.1.1
   NADH + H+ + 1-Naphthaldehyde => NAD + 1-Naphthalenemethanol  (cytosol)
2. alcohol:NAD+ oxidoreductase, EC 1.1.1.1
   NADH + H+ + 2-Naphthaldehyde => NAD + (2-Naphthyl)methanol  (cytosol)
Subsystem: Naphthalene degradation

1. 1,2-Dihydronaphthalene-1,2-diol dehydrogenase, EC 1.3.1.20
   NADP + 1,2-Dihydronaphthalene-1,2-diol => NADPH + H+ + 1,2-Naphthalenediol  (cytosol)
Subsystem: Metabolism of xenobiotics by cytochrome P450

1. Glutathione: 5-HPETE oxidoreductase, EC 1.11.1.9
   2 GSH + 5(S)-HPETE => H2O + Oxidized glutathione + 5-HETE  (cytosol)
2. Glutathione: 15-HPETE oxidoreductase, EC 1.11.1.9
   2 GSH + 15(S)-HPETE => H2O + Oxidized glutathione + 15(S)-HETE  (cytosol)
Subsystem: Arachidonic acid metabolism

1. rxn04865, EC 1.1.1.271
   GDP-4-dehydro-D-rhamnose <=> GDP-4-keto-6-L-deoxygalactose  (cytosol)
Subsystem: colanic acid building blocks biosynthesis

1. S-adenosyl-L-methionine:sarcosine N-methyltransferase, EC 2.1.1.156, 2.1.1.157
   S-Adenosyl-L-methionine + Sarcosine => S-Adenosyl-homocysteine + H+ + Dimethylglycine  (cytosol)
2. S-adenosyl-L-methionine:N,N-dimethylglycine N-methyltransferase, EC 2.1.1.157
   S-Adenosyl-homocysteine + H+ + BET => S-Adenosyl-L-methionine + Dimethylglycine  (cytosol)
Subsystem: glycine betaine biosynthesis IV (from glycine)

1. fatty-acid--CoA ligase (tetradecanoate), EC 6.2.1.3
   ATP + CoA + H+ + Myristic acid => PPi + AMP + Myristoyl-CoA  (cytosol)
Subsystem: long-chain fatty acid activation

1. GDPmannose:dolichyl-phosphate O-beta-D-mannosyltransferase, EC 2.4.1.83
   GDP-mannose + Dolichyl phosphate <=> GDP + Dolichyl phosphate D-mannose  (cytosol)
Subsystem: N-Glycan biosynthesis

1. S-(5-deoxy-D-ribos-5-yl)-L-homocysteine homocysteine-lyase, EC 4.4.1.21
   S-Ribosylhomocysteine => Homocysteine + 4-5-dihydroxy-2-3-pentanedione  (cytosol)
Subsystem: S-adenosyl-L-methionine cycle I

1. N-Acetyl-D-galactosaminyl-(N-acetylneuraminyl)-D-galactosyl-D-, EC 3.2.1.52
   H2O + GM2 => N-Acetyl-D-chondrosamine + GM3  (cytosol)
Subsystem: Glycosphingolipid biosynthesis - ganglio series

1. rxn07456, EC 6.3.5.5
   2 ATP + NH3 + H2CO3 => 2 ADP + Phosphate + H+ + Carbamoylphosphate  (cytosol)
Subsystem: UREA CYCLE

1. D-Ala-D-Ala dipeptidase, EC 3.4.13.22, 3.4.17.14
   H2O + Ala-Ala <=> 2 D-Alanine  (cytosol)
Subsystem: vancomycin resistance I

1. rxn07573, EC 1.1.1.-
   NADPH + H+ + 3-Oxostearoyl-CoA => NADP + 3-Hydroxystearoyl-CoA  (cytosol)
Subsystem: Biosynthesis of unsaturated fatty acids

1. phenylacetonitrile aminohydrolase, EC 3.5.5.1
   NH3 + PACT => 2 H2O + H+ + Benzyl cyanide  (cytosol)
Subsystem: Styrene degradation

1. UDP-N-acetylglucosamine:undecaprenylphosphate N-acetylglucosamine -1-phosphate transferase, EC 2.7.8.33
   UDP-N-acetylglucosamine + Undecaprenylphosphate <=> UMP + Undecaprenyl diphospho N-acetyl-glucosamine  (cytosol)
Subsystem: enterobacterial common antigen biosynthesis

1. fatty-acyl-ACP hydrolase, EC 3.1.2.14
   H2O + Palmitoyl-ACP => H+ + Palmitate + ACP  (cytosol)
Subsystem: superpathway of fatty acid biosynthesis II (plant)

1. ketol-acid reductoisomerase (2-Acetolactate), EC 1.1.1.86
   NADPH + H+ + 2-Aceto-2-hydroxybutanoate => NADP + 2,3-Dihydroxy-3-methylvalerate  (cytosol)
Subsystem: superpathway of branched chain amino acid biosynthesis

1. Spermidine acetyltransferase, EC 2.3.1.57
   Acetyl-CoA + Spermidine => CoA + H+ + N1-Acetylspermidine  (cytosol)
Subsystem: spermine and spermidine degradation I

1. beta-D-glucuronoside glucuronosohydrolase, EC 3.2.1.31
   H2O + Luteolin 7-O-[beta-D-glucuronosyl-(1->2)-beta-D-glucuronide]-4'-O-beta-D- glucuronide => Glucuronate + Luteolin 7-O-beta-D-diglucuronide  (cytosol)
Subsystem: Flavone and flavonol biosynthesis

1. 1,5-anhydro-D-mannitol:NADP+ oxidoreductase, EC 1.1.1.292
   NADPH + H+ + 1,5-Anhydro-D-fructose => NADP + 1,5-Anhydro-D-mannitol  (cytosol)
Subsystem: 1,5-anhydrofructose degradation

1. S-sulfanylglutathione:oxygen oxidoreductase, EC 1.13.11.18
   H2O + O2 + S-Sulfanylglutathione => GSH + Sulfite  (cytosol)
Subsystem: sulfide oxidation III (persulfide dioxygenase)

1. 2-dehydro-L-idonate:NADP+ 5-oxidoreductase, EC 1.1.1.274
   NADP + L-Sorbosonate <=> NADPH + H+ + 2,5-diketo-D-gluconate  (cytosol)
Subsystem: ketogluconate metabolism

1. ATP synthase (four protons for one ATP) (periplasm), EC 3.6.3.14, 7.1.2.2
   ADP [cytosol] + Phosphate [cytosol] + 4 H+ [extracellularC] => H2O [cytosol] + ATP [cytosol] + 3 H+ [cytosol]
Subsystem: ATP biosynthesis

1. 4-Methyl-2-oxopentanoate:NAD+ oxidoreductase, EC 1.2.1.25
   ADP + Phosphate + Isovaleryl-CoA => ATP + CoA + Isovaleric acid  (cytosol)
Subsystem: L-leucine degradation I